Methylglyoxal degradation in Ditibartonella apihabitans

Class: Secondary metabolite metabolism. Proteins placed by automatic annotation (unreviewed entries).

Sub-pathway: (R)-lactate from methylglyoxal
Step 2 of 2: hydroxyacylglutathione hydrolase (EC 3.1.2.6). Genes: gloB (BBC0178_023020, A0A1U9MEL4)
  an S-(2-hydroxyacyl)glutathione + H2O = a 2-hydroxy carboxylate + glutathione + H(+) [RHEA:21864]
